Organism: Stygiolobus azoricus FC6, genome GCF_009729035.1 (Crenarchaeota); 2 of 6 orthologous groups of one pathway present.

- PpsA, Phosphoenolpyruvate synthase/pyruvate phosphate dikinase (COG0574; EC 2.7.9.1;EC 2.7.9.2): D1868_RS04530 (WP_156005980.1, 797 aa)
- SuhB, Archaeal fructose-1,6-bisphosphatase (COG0483; EC 3.1.3.11): D1868_RS07895 (WP_156007183.1, 264 aa)
Not found in this genome: PckA (COG1866), PckG (COG1274), Fbp (COG0158), FbpC (COG3855)

Pathway or system: Gluconeogenesis.
